A KEGG organism pathway
Organism: Brucella intermedia (Prokaryotes > Bacteria > Alphaproteobacteria > Brucella)
Genes are placed on KEGG's reference pathway by orthology. The organism may not use every step.

Reactions:
3-Hydroxy-3-(4-methylpent-3-en-1-yl)glutaryl-CoA => 7-Methyl-3-oxo-6-octenoyl-CoA. 3-Hydroxy-3-(4-methylpent-3-en-1-yl)glutaryl-CoA <=> 7-Methyl-3-oxo-6-octenoyl-CoA + Acetate (R08090, EC 4.1.3.4). Catalysed by hydroxymethylglutaryl-CoA lyase: IAR37_02880.
7-Methyl-3-oxo-6-octenoyl-CoA => 5-Methylhex-4-enoyl-CoA. 7-Methyl-3-oxo-6-octenoyl-CoA + CoA <=> 5-Methylhex-4-enoyl-CoA + Acetyl-CoA (R08091, EC 2.3.1.16). Catalysed by acetyl-CoA acyltransferase: IAR37_21505.
(2E)-5-Methylhexa-2,4-dienoyl-CoA => 3-Hydroxy-5-methylhex-4-enoyl-CoA. (2E)-5-Methylhexa-2,4-dienoyl-CoA + H2O <=> 3-Hydroxy-5-methylhex-4-enoyl-CoA (R08093, EC 4.2.1.17). Catalysed by enoyl-CoA hydratase: IAR37_02690; 3-hydroxyacyl-CoA dehydrogenase / enoyl-CoA hydratase / 3-hydroxybutyryl-CoA epimerase: IAR37_15995.
3-Hydroxy-5-methylhex-4-enoyl-CoA => 5-Methyl-3-oxo-4-hexenoyl-CoA. 3-Hydroxy-5-methylhex-4-enoyl-CoA + NAD+ <=> 5-Methyl-3-oxo-4-hexenoyl-CoA + NADH + H+ (R08094, EC 1.1.1.35). Catalysed by 3-hydroxyacyl-CoA dehydrogenase / enoyl-CoA hydratase / 3-hydroxybutyryl-CoA epimerase: IAR37_15995.
5-Methyl-3-oxo-4-hexenoyl-CoA => 3-Methylcrotonyl-CoA. 5-Methyl-3-oxo-4-hexenoyl-CoA + CoA <=> 3-Methylcrotonyl-CoA + Acetyl-CoA (R08095, EC 2.3.1.16). Catalysed by acetyl-CoA acyltransferase: IAR37_21505.
cis-2-Methyl-5-isopropylhexa-2,5-dienoyl-CoA => 3-Hydroxy-2,6-dimethyl-5-methylene-heptanoyl-CoA. cis-2-Methyl-5-isopropylhexa-2,5-dienoyl-CoA + H2O <=> 3-Hydroxy-2,6-dimethyl-5-methylene-heptanoyl-CoA (R06411, EC 4.2.1.17). Catalysed by enoyl-CoA hydratase: IAR37_02690; 3-hydroxyacyl-CoA dehydrogenase / enoyl-CoA hydratase / 3-hydroxybutyryl-CoA epimerase: IAR37_15995.
trans-2-Methyl-5-isopropylhexa-2,5-dienoyl-CoA => 3-Hydroxy-2,6-dimethyl-5-methylene-heptanoyl-CoA. trans-2-Methyl-5-isopropylhexa-2,5-dienoyl-CoA + H2O <=> 3-Hydroxy-2,6-dimethyl-5-methylene-heptanoyl-CoA (R06412, EC 4.2.1.17). Catalysed by enoyl-CoA hydratase: IAR37_02690; 3-hydroxyacyl-CoA dehydrogenase / enoyl-CoA hydratase / 3-hydroxybutyryl-CoA epimerase: IAR37_15995.

Name of this pathway: Pinene, camphor and geraniol degradation - Brucella intermedia
KEGG pathway oin00907
Class: Metabolism > Metabolism of terpenoids and polyketides
